Organism: Virgibacillus halodenitrificans Bac324, genome GCF_003667805.1 (Bacilli); 11 of 14 orthologous groups of one pathway present.

- GlnS, Glutamyl-tRNA synthetase (COG0008; EC 6.1.1.17): D9778_RS15200 (WP_071648023.1, 489 aa)
  tRNA(Glu) + L-glutamate + ATP = L-glutamyl-tRNA(Glu) + AMP + diphosphate
- HemA, Glutamyl-tRNA reductase (COG0373; EC 1.2.1.70): D9778_RS06970 (WP_077357882.1, 457 aa)
  (S)-4-amino-5-oxopentanoate + tRNA(Glu) + NADP(+) = L-glutamyl-tRNA(Glu) + NADPH + H(+)
- HemL, Glutamate-1-semialdehyde aminotransferase (COG0001; EC 5.4.3.8): D9778_RS06945 (WP_060678347.1, 429 aa), D9778_RS12455 (WP_121615692.1, 430 aa)
  (S)-4-amino-5-oxopentanoate = 5-aminolevulinate
- HemB, Delta-aminolevulinic acid dehydratase (porphobilinogen synthase) (COG0113; EC 4.2.1.24): D9778_RS06950 (WP_019376793.1, 326 aa)
  2 5-aminolevulinate = porphobilinogen + 2 H2O + H(+)
- HemC, Porphobilinogen deaminase (COG0181; EC 2.5.1.61): D9778_RS06960 (WP_019376791.1, 309 aa)
  4 porphobilinogen + H2O = hydroxymethylbilane + 4 NH4(+)
- HemD, Uroporphyrinogen-III synthase (COG1587; EC 4.2.1.75): D9778_RS06955 (WP_121615104.1, 253 aa)
  hydroxymethylbilane = uroporphyrinogen III + H2O
- HemE, Uroporphyrinogen-III decarboxylase (COG0407; EC 4.1.1.37): D9778_RS11290 (WP_121615601.1, 344 aa)
  uroporphyrinogen III + 4 H(+) = coproporphyrinogen III + 4 CO2
- HemN, Coproporphyrinogen III oxidase, SAM-dependent (COG0635; EC 1.3.98.3): D9778_RS06455 (WP_121615064.1, 387 aa)
  coproporphyrinogen III + 2 S-adenosyl-L-methionine = protoporphyrinogen IX + 2 5'-deoxyadenosine + 2 L-methionine + 2 CO2
- FldA, Protoporphyrinogen IX dehydrogenase (menaquionone) (COG0716; EC 1.3.5.3): D9778_RS01445 (WP_121614705.1, 149 aa), D9778_RS17250 (WP_205603346.1, 143 aa)
  protoporphyrinogen IX + 3 a quinone = protoporphyrin IX + 3 a quinol
- HemY, Protoporphyrinogen IX oxidase (COG1232; EC 1.3.3.4): D9778_RS11280 (WP_121615600.1, 467 aa)
  protoporphyrinogen IX + 3 O2 = protoporphyrin IX + 3 H2O2
- HemH, Protoheme ferro-lyase (ferrochelatase) (COG0276; EC 4.99.1.1): D9778_RS11285 (WP_077357244.1, 312 aa)
Not found in this genome: HemF (COG0408), HemJ (COG1981), CysG2 (COG1648)

Pathway or system: Heme biosynthesis.
